A KEGG organism pathway
Organism: Apostichopus japonicus (Japanese sea cucumber) (Eukaryotes > Animals > other Deuterostomes > Echinoderms)
Projected from a reference pathway through KEGG orthologs, so not all of it need apply to this organism.
Only part of this genome's gene assignments is listed here.

[Genes]
139973161: translation initiation factor 2 subunit 1 [K03237]
139965516: translation initiation factor 2 subunit 2 [K03238]
139981397: translation initiation factor eIF-2B subunit alpha [K03239]
139978198: translation initiation factor eIF-2B subunit epsilon [K03240]
139976892: translation initiation factor eIF-2B subunit gamma [K03241]
139962560: translation initiation factor 2 subunit 3 [K03242]
139984386: translation initiation factor eIF-2B subunit delta [K03680]
139982699: translation initiation factor eIF-2B subunit beta [K03754]
139967358: stress-70 protein, mitochondrial-like [K04043]
139958847: 60 kDa heat shock protein, mitochondrial-like [K04077; EC 5.6.1.7]
139972048: heat shock protein HSP 90-alpha-like [K04079]
139960324: serine/threonine-protein phosphatase PP1-beta-like [K06269; EC 3.1.3.16]
139980952: serine/threonine-protein phosphatase PP1-gamma catalytic subunit B [K06269; EC 3.1.3.16]
139980953: serine/threonine-protein phosphatase alpha-2 isoform [K06269; EC 3.1.3.16]
139975837: serine/threonine-protein kinase mTOR-like [K07203; EC 2.7.11.1]
139960595: regulatory associated protein of mTOR [K07204]
139971359: glutathione-specific gamma-glutamylcyclotransferase 1-like [K07232; EC 4.3.2.7]
139971495: putative glutathione-specific gamma-glutamylcyclotransferase 2 isoform X1 [K07232; EC 4.3.2.7]
139959637: target of rapamycin complex subunit LST8 [K08266]
139969236: DNA-damage-inducible transcript 4 [K08270]
139978212: lon protease homolog, mitochondrial-like [K08675; EC 3.4.21.53]
139967657: eukaryotic translation initiation factor 2-alpha kinase 3-like [K08860; EC 2.7.11.1]
139963414: endoplasmic reticulum chaperone BiP-like [K09490; EC 5.6.1.10]
139959494: telomere length regulation protein [K11137]
139964738: eukaryotic translation initiation factor 2-alpha kinase 1-like isoform X1 [K16194; EC 2.7.11.1]
139970833: eIF-2-alpha kinase GCN2-like isoform X1 [K16196; EC 2.7.11.1]
139970834: eIF-2-alpha kinase GCN2-like isoform X1 [K16196; EC 2.7.11.1]
139973175: DEP domain-containing mTOR-interacting protein [K20402]
139976005: TELO2-interacting protein 1 [K20403]
139980731: coiled-coil-helix-coiled-coil-helix domain-containing protein 2 [K22758]
139977249: metalloendopeptidase OMA1, mitochondrial [K23010; EC 3.4.24.-]

The pathway described above: Integrated stress response (ISR) signaling pathway - Apostichopus japonicus (Japanese sea cucumber)
KEGG pathway ajj04156
Class: Cellular Processes > Cell growth and death
